# Cationic antimicrobial peptide (CAMP) resistance - Sinorhizobium garamanticum
KEGG pathway egi01503
Organism: Sinorhizobium garamanticum (Prokaryotes > Bacteria > Alphaproteobacteria > Sinorhizobium)
Projected from a reference pathway through KEGG orthologs, so not all of it need apply to this organism.
Class: Human Diseases > Drug resistance: antimicrobial

Cationic antimicrobial peptides (CAMPs) play an important role in host defense against microbial infection and are key components of the innate immune response. These are found among all classes of life ranging from prokaryotes to humans. In addition to the natural peptides, thousands of synthetic variants have been produced. CAMPs weaken the integrity of the bacterial inner and outer membranes and subsequently kill bacterial cells. On the other hand, bacteria have developed a number of mechanisms against CAMPs. These resistance mechanisms include decreased affinity to CAMPs by substitution of anionic cell surface constituents with cationic molecules; biosynthesis and crosslinking of cell envelope components; external trapping mechanisms that bind or neutralize the CAMPs by direct secretion of proteins, or the release of CAMPs binding molecules from the host cell surface; membrane efflux pumps; and production of peptidases.

Interactions and regulation (reference wiring, genes placed by orthology):
Key: -> activation, -| inhibition, => induced expression, =| repressed expression, --- binding, -+- dissociation, ..> indirect effect, -/- lost interaction, ... state change.
PZN02_005211 [prtC] -| LL-37
PZN02_001037 [acrA] group (PZN02_001037 [acrA], PZN02_001069 [acrA], PZN02_002164 [acrA], PZN02_002543 [acrA], PZN02_004127 [acrA], PZN02_006021 [acrA], PZN02_006201 [acrA]) --- PZN02_001038 [acrB] group (PZN02_001038 [acrB], PZN02_001070 [acrB], PZN02_002163 [acrB], PZN02_002544 [acrB], PZN02_004128 [acrB], PZN02_006022 [acrB], PZN02_006202 [acrB])
the complex of PZN02_001037 [acrA] group + PZN02_001038 [acrB] group --- tolC
lpxA -> KDO2-lipid A

Genes:
PZN02_004079: phosphoethanolamine transferase [K03760; EC 2.7.8.43]
PZN02_005211: M10 family metallopeptidase C-terminal domain-containing protein [K01406; EC 3.4.24.40]
PZN02_003793: N-acetylmuramoyl-L-alanine amidase [K01448; EC 3.5.1.28]
PZN02_000039: L,D-transpeptidase [K19236]
PZN02_000167: L,D-transpeptidase family protein [K19236]
PZN02_000419: L,D-transpeptidase [K19236]
PZN02_000420: L,D-transpeptidase [K19236]
PZN02_001184: L,D-transpeptidase [K19236]
PZN02_002665: L,D-transpeptidase [K19236]
PZN02_005617: L,D-transpeptidase [K19236]
PZN02_000100: Do family serine endopeptidase [K04771; EC 3.4.21.107]
PZN02_002573: Do family serine endopeptidase [K04771; EC 3.4.21.107]
PZN02_001037: efflux RND transporter periplasmic adaptor subunit [K03585]
PZN02_001069: efflux RND transporter periplasmic adaptor subunit [K03585]
PZN02_002164: efflux RND transporter periplasmic adaptor subunit [K03585]
PZN02_002543: efflux RND transporter periplasmic adaptor subunit [K03585]
PZN02_004127: efflux RND transporter periplasmic adaptor subunit [K03585]
PZN02_006021: efflux RND transporter periplasmic adaptor subunit [K03585]
PZN02_006201: efflux RND transporter periplasmic adaptor subunit [K03585]
PZN02_001038: efflux RND transporter permease subunit [K18138]
PZN02_001070: multidrug efflux RND transporter permease subunit [K18138]
PZN02_002163: efflux RND transporter permease subunit [K18138]
PZN02_002544: efflux RND transporter permease subunit [K18138]
PZN02_004128: efflux RND transporter permease subunit [K18138]
PZN02_006022: efflux RND transporter permease subunit [K18138]
PZN02_006202: efflux RND transporter permease subunit [K18138]
tolC (PZN02_003603): outer membrane channel protein TolC [K12340]
lpxA (PZN02_003611): acyl-ACP--UDP-N-acetylglucosamine O-acyltransferase [K00677; EC 2.3.1.129]
mprF (PZN02_003946): bifunctional lysylphosphatidylglycerol flippase/synthetase MprF [K14205; EC 2.3.2.3]
